L-arginine biosynthesis in Leptospira terpstrae serovar Hualin str. LT 11-33 = ATCC 700639

Class: Amino-acid biosynthesis. Proteins placed by automatic annotation (unreviewed entries).

Sub-pathway: N(2)-acetyl-L-ornithine from L-glutamate
Step 1 of 4: amino-acid N-acetyltransferase (EC 2.3.1.1); glutamate N-acetyltransferase (EC 2.3.1.35). Genes: argJ (LEP1GSC203_3526, N1W4S0)
  L-glutamate + acetyl-CoA = N-acetyl-L-glutamate + CoA + H(+) [RHEA:24292]
  N(2)-acetyl-L-ornithine + L-glutamate = N-acetyl-L-glutamate + L-ornithine [RHEA:15349]
Step 2 of 4: acetylglutamate kinase (EC 2.7.2.8). Genes: argB (LEP1GSC203_0110, N1VWC5)
  N-acetyl-L-glutamate + ATP = N-acetyl-L-glutamyl 5-phosphate + ADP [RHEA:14629]
Step 3 of 4: N-acetyl-gamma-glutamyl-phosphate reductase (EC 1.2.1.38). Genes: argC (LEP1GSC203_1809, N1VS27)
  N-acetyl-L-glutamate 5-semialdehyde + phosphate + NADP(+) = N-acetyl-L-glutamyl 5-phosphate + NADPH + H(+) [RHEA:21588]

Sub-pathway: carbamoyl phosphate from bicarbonate
Step 1 of 1: carbamoyl-phosphate synthase (glutamine-hydrolyzing) (EC 6.3.5.5). Genes: carA (LEP1GSC203_2488, N1VY10)
  hydrogencarbonate + L-glutamine + 2 ATP + H2O = carbamoyl phosphate + L-glutamate + 2 ADP + phosphate + 2 H(+) [RHEA:18633]
  L-glutamine + H2O = L-glutamate + NH4(+) [RHEA:15889]
Step 1 of 1: carbamoyl-phosphate synthase (glutamine-hydrolyzing) (EC 6.3.5.5); carbamoyl-phosphate synthase (ammonia) (EC 6.3.4.16). Genes: carB (LEP1GSC203_2025, N1VW23)
  hydrogencarbonate + L-glutamine + 2 ATP + H2O = carbamoyl phosphate + L-glutamate + 2 ADP + phosphate + 2 H(+) [RHEA:18633]
  hydrogencarbonate + NH4(+) + 2 ATP = carbamoyl phosphate + 2 ADP + phosphate + 2 H(+) [RHEA:18029]

Sub-pathway: L-arginine from L-ornithine and carbamoyl phosphate
Step 2 of 3: argininosuccinate synthase (EC 6.3.4.5). Genes: argG (LEP1GSC203_3204, N1W5K5)
  L-citrulline + L-aspartate + ATP = 2-(N(omega)-L-arginino)succinate + AMP + diphosphate + H(+) [RHEA:10932]
Step 3 of 3: argininosuccinate lyase (EC 4.3.2.1). Genes: argH (LEP1GSC203_1675, N1VPI1)
  2-(N(omega)-L-arginino)succinate = fumarate + L-arginine [RHEA:24020]
